Pathway: Lysine degradation - Francisella orientalis Toba 04
KEGG pathway fna00310
Organism: Francisella orientalis Toba 04 (Prokaryotes > Bacteria > other Gammaproteobacteria > Francisella)
Genes are placed on KEGG's reference pathway by orthology. The organism may not use every step.
Class: Metabolism > Amino acid metabolism

Reactions:
  5-Oxopentanoate <=> Glutarate. 5-Oxopentanoate + NAD+ + H2O <=> Glutarate + NADH + H+ (R02401, EC 1.2.1.20). Catalysed by succinate-semialdehyde dehydrogenase / glutarate-semialdehyde dehydrogenase: OOM_0105.
  [Dihydrolipoyllysine-residue succinyltransferase] S-glutaryldihydrolipoyllysine => Glutaryl-CoA. Glutaryl-CoA + Enzyme N6-(dihydrolipoyl)lysine <=> CoA + [Dihydrolipoyllysine-residue succinyltransferase] S-glutaryldihydrolipoyllysine (R02571, EC 2.3.1.61). Catalysed by 2-oxoglutarate dehydrogenase E2 component (dihydrolipoamide succinyltransferase): OOM_0572.
  Enzyme N6-(dihydrolipoyl)lysine => Enzyme N6-(lipoyl)lysine. Enzyme N6-(dihydrolipoyl)lysine + NAD+ <=> Enzyme N6-(lipoyl)lysine + NADH + H+ (R07618, EC 1.8.1.4). Catalysed by dihydrolipoyl dehydrogenase: OOM_0733.
  L-Lysine => Cadaverine. L-Lysine <=> Cadaverine + CO2 (R00462, EC 4.1.1.18). Catalysed by lysine decarboxylase: OOM_1068.
